A KEGG organism pathway
Organism: Zonotrichia leucophrys gambelii (white-crowned sparrow) (Eukaryotes > Animals > Birds > Passeriformes)
The steps and any description are KEGG's general ones. This genome's genes are matched to them by orthology.
Only part of this genome's gene assignments is listed here.

## Reaction sequence 1 (genes listed for only part of it)
(1) L-Histidine => Urocanate. L-Histidine <=> Urocanate + Ammonia (R01168, EC 4.3.1.3). Catalysed by histidine ammonia-lyase: HAL (135457198).
(2) Urocanate => 4-Imidazolone-5-propanoate. 4-Imidazolone-5-propanoate <=> Urocanate + H2O (R02914, EC 4.2.1.49). Catalysed by urocanate hydratase: UROC1 (135453349).
(3) 4-Imidazolone-5-propanoate => N-Formimino-L-glutamate. 4-Imidazolone-5-propanoate + H2O <=> N-Formimino-L-glutamate (R02288, EC 3.5.2.7). Catalysed by imidazolonepropionase: AMDHD1 (135442365).
(4) N-Formimino-L-glutamate => N-Formyl-L-glutamate. Reaction R02286.
(5) N-Formyl-L-glutamate => L-Glutamate. Reaction R00525.
- Alternative to steps 4-5: N-Formimino-L-glutamate <=> L-Glutamate. 5-Formiminotetrahydrofolate + L-Glutamate <=> Tetrahydrofolate + N-Formimino-L-glutamate (R02287, EC 2.1.2.5). Catalysed by glutamate formiminotransferase / formiminotetrahydrofolate cyclodeaminase: FTCD (135450361).

## Further reactions
- N(pi)-Methyl-L-histidine => beta-Alanyl-N(pi)-methyl-L-histidine. ATP + N(pi)-Methyl-L-histidine + beta-Alanine <=> ADP + Orthophosphate + beta-Alanyl-N(pi)-methyl-L-histidine (R03286, EC 6.3.2.11). Catalysed by carnosine synthase: CARNS1 (135448982).
- beta-Alanyl-N(pi)-methyl-L-histidine => N(pi)-Methyl-L-histidine. beta-Alanyl-N(pi)-methyl-L-histidine + H2O <=> beta-Alanine + N(pi)-Methyl-L-histidine (R03288, EC 3.4.13.20). Catalysed by beta-Ala-His dipeptidase: CNDP1 (135443252).
- Imidazole-4-acetaldehyde => Imidazole-4-acetate. Imidazole-4-acetaldehyde + NAD+ + H2O <=> Imidazole-4-acetate + NADH + H+ (R04065, EC 1.2.1.3). Catalysed by aldehyde dehydrogenase (NAD+): ALDH2 (135454513), 135456003, 135456006, ALDH16A1 (135460819); aldehyde dehydrogenase family 9 member A1: ALDH9A1 (135450781); aldehyde dehydrogenase family 7 member A1: ALDH7A1 (135459758).
- N-Formyl-L-aspartate => L-Aspartate. N-Formyl-L-aspartate + H2O <=> Formate + L-Aspartate (R00526, EC 3.5.1.15). Catalysed by aspartoacylase: ASPA (135455754).
- L-Histidine => Carnosine. ATP + L-Histidine + beta-Alanine <=> ADP + Orthophosphate + Carnosine (R01164, EC 6.3.2.11). Catalysed by carnosine synthase: CARNS1.
- Carnosine => L-Histidine. Carnosine + H2O <=> beta-Alanine + L-Histidine (R01166, EC 3.4.13.18, 3.4.13.20). Catalysed by beta-Ala-His dipeptidase: CNDP1; cytosolic nonspecific dipeptidase: CNDP2 (135444305).
- L-Histidine => Histamine. L-Histidine <=> Histamine + CO2 (R01167, EC 4.1.1.22). Catalysed by histidine decarboxylase: HDC (135452163).
- Histamine => Imidazole-4-acetaldehyde. Histamine + Oxygen + H2O <=> Imidazole-4-acetaldehyde + Ammonia + Hydrogen peroxide (R02150, EC 1.4.3.22). Catalysed by diamine oxidase: AOC1 (135443488).
- Histamine => N-Methylhistamine. S-Adenosyl-L-methionine + Histamine <=> S-Adenosyl-L-homocysteine + N-Methylhistamine (R02155, EC 2.1.1.8). Catalysed by histamine N-methyltransferase: 135450466.
- N-Methylhistamine => Methylimidazole acetaldehyde. N-Methylhistamine + H2O + Oxygen <=> Methylimidazole acetaldehyde + Ammonia + Hydrogen peroxide (R04674, EC 1.4.3.22). Catalysed by diamine oxidase: AOC1.
- Carnosine => beta-Alanyl-N(pi)-methyl-L-histidine. S-Adenosyl-L-methionine + Carnosine <=> S-Adenosyl-L-homocysteine + beta-Alanyl-N(pi)-methyl-L-histidine (R02144, EC 2.1.1.22). Catalysed by carnosine N-methyltransferase: CARNMT1 (135459520); carnosine N-methyltransferase: 135450356.

This pathway is Histidine metabolism - Zonotrichia leucophrys gambelii (white-crowned sparrow).
KEGG pathway zle00340
Class: Metabolism > Amino acid metabolism

## Modules complete in this genome
- Histidine degradation, histidine => N-formiminoglutamate => glutamate (M00045)
